taurine biosynthesis I in Ectocarpus crouaniorum
Subsystem of 16bestgem Ectocarpus crouaniorum 2c MALE, a genome-scale metabolic model of Ectocarpus crouaniorum. It holds 3 reactions and 2 genes.

1. L-Cysteine:oxygen oxidoreductase (CYSTEINE-DIOXYGENASE-RXN)
   dioxygen + L-cysteine -> H+ + 3-sulfino-L-alanine  (cytosol)
   Genes: (E_crouaniorum_2c_M_contig24_7312_1) or (E_crouaniorum_2c_M_contig29_8595_1)

2. rxn01758 (RXN-18356)
   3-sulfino-L-alanine + H2O + NAD+ -> L-cysteate + NADH + H+  (cytosol)

3. hypotaurine:NAD+ oxidoreductase (HYPOTAURINE-DEHYDROGENASE-RXN)
   hypotaurine + H2O + NAD+ -> taurine + NADH + H+  (cytosol)